Bacterial secretion system - Pseudomonas savastanoi pv. phaseolicola 1448A
KEGG pathway psp03070
Organism: Pseudomonas savastanoi pv. phaseolicola 1448A (Prokaryotes > Bacteria > other Gammaproteobacteria > Pseudomonas)
Projected from a reference pathway through KEGG orthologs, so not all of it need apply to this organism.
Class: Environmental Information Processing > Membrane transport

Genes:
PSPPH_0534: outer membrane efflux protein TolC, putative [K12340]
PSPPH_0795: probable secretion protein PA4144 [K12340]
PSPPH_0812: outer membrane efflux protein [K12340]
PSPPH_0982: outer membrane efflux protein [K12340]
PSPPH_0814: type I secretion membrane fusion protein, HlyD family [K11003]
PSPPH_0813: unnamed protein product [K11004]
hrpO (PSPPH_1289): type III secretion component protein HrpO [K04056]
PSPPH_2532: Myosin heavy chain B (MHC B) [K04056]
hrcC (PSPPH_1280): type III outer membrane protein HrcC [K03219]
hrpJ (PSPPH_1293): type III secretion component protein HrpJ [K04058]
hrcJ (PSPPH_1275): type III secretion component protein HrcJ [K03222]
PSPPH_2527: type III secretion component, putative [K03222]
hrcR (PSPPH_1285): type III secretion component protein HrcR [K03226]
PSPPH_2535: type III secretion component, putative [K03226]
hrcS (PSPPH_1284): type III secretion component protein HrcS [K03227]
PSPPH_2536: type III secretion component, putative [K03227]
hrcT (PSPPH_1283): type III secretion component protein HrcT [K03228]
PSPPH_2537: type III secretion component, putative [K03228]
hrcU (PSPPH_1282): type III secretion component protein HrcU [K03229]
PSPPH_2538: type III secretion component, putative [K03229]
hrcV (PSPPH_1292): type III secretion component protein HrcV [K03230]
PSPPH_2520: type III secretion component, putative [K03230]
hrcN (PSPPH_1290): type III secretion component protein HrcN [K03224; EC 7.4.2.8]
PSPPH_2530: type III secretion component, putative [K03224; EC 7.4.2.8]
hrcQb (PSPPH_1286): type III secretion component protein HrcQb [K03225]
hrcQa (PSPPH_1287): type III secretion component protein HrcQa [K03225]
PSPPH_2534: type III secretion component, putative [K03225]
hrpE (PSPPH_1277): type III secretion component protein HrpE [K03223]
PSPPH_2529: type III secretion component, putative [K03223]
gspD2 (PSPPH_2181): general secretion pathway protein GspD [K02453]
gspD1 (PSPPH_3054): general secretion pathway protein GspD [K02453]
PSPPH_2175: conserved hypothetical protein [K02452]
gspF2 (PSPPH_2183): general secretion pathway protein GspF [K02455]
gspF1 (PSPPH_3063): general secretion pathway protein GspF [K02455]
gspG2 (PSPPH_2177): general secretion pathway protein GspG [K02456]
gspG1 (PSPPH_3062): general secretion pathway protein GspG [K02456]
gspH2 (PSPPH_2174): general secretion pathway protein GspH [K02457]
gspH1 (PSPPH_3061): general secretion pathway protein GspH [K02457]
gspI2 (PSPPH_2176): general secretion pathway protein GspI [K02458]
PSPPH_2848: XpsI [K02458]
PSPPH_3060: general secretion pathway protein GspI [K02458]
PSPPH_2173: general secretion pathway protein GspJ, putative [K02459]
gspJ (PSPPH_3059): general secretion pathway protein GspJ [K02459]
PSPPH_2847: general secretion pathway protein GspK, putative [K02460]
gspK1 (PSPPH_3058): general secretion pathway protein GspK [K02460]
PSPPH_2179: general secretion pathway protein GspL, putative [K02461]
PSPPH_3057: general secretion pathway protein GspL, putative [K02461]
PSPPH_2180: general secretion pathway protein GspM, putative [K02462]
PSPPH_3056: general secretion pathway protein GspM, putative [K02462]
PSPPH_0237: type IV pilus biogenesis protein [K02454; EC 7.4.2.8]
gspE2 (PSPPH_2182): general secretion pathway protein GspE [K02454; EC 7.4.2.8]
gspE1 (PSPPH_3064): general secretion pathway protein GspE [K02454; EC 7.4.2.8]
secD (PSPPH_1302): protein-export membrane protein SecD [K03072]
secF (PSPPH_1303): protein-export membrane protein SecF [K03074]
secE (PSPPH_4605): preprotein translocase, SecE subunit [K03073]
secG (PSPPH_4194): preprotein translocase, SecG subunit [K03075]
secY (PSPPH_4572): preprotein translocase, SecY subunit [K03076]
yajC (PSPPH_1301): preprotein translocase, YajC subunit [K03210]
PSPPH_5220: inner membrane protein, 60 kDa [K03217]
secA (PSPPH_4100): preprotein translocase, SecA subunit [K03070; EC 7.4.2.8]
ftsY (PSPPH_4781): signal recognition particle-docking protein FtsY [K03110]
secB (PSPPH_4913): protein-export protein SecB [K03071]
ffh (PSPPH_1353): signal recognition particle protein [K03106; EC 3.6.5.4]
tatA (PSPPH_0367): sec-independent protein translocase TatA [K03116]
tatB (PSPPH_0366): sec-independent protein translocase TatB [K03117]
tatC (PSPPH_0365): Sec-independent protein translocase TatC [K03118]
PSPPH_B0025: conjugal transfer protein [K03194]
PSPPH_B0029: conjugal transfer protein [K03200]
PSPPH_B0034: conjugal transfer protein [K03204]
PSPPH_B0031: conjugal transfer protein [K03201]
PSPPH_B0033: conjugal transfer protein [K03203]
PSPPH_B0035: conjugal transfer protein [K03195]
PSPPH_A0145: conjugal transfer protein [K03199; EC 7.4.2.8]
PSPPH_B0028: conjugal transfer protein [K03199; EC 7.4.2.8]
PSPPH_B0036: conjugal transfer protein [K03196; EC 7.4.2.8]
PSPPH_B0041: conjugal transfer protein [K03205; EC 7.4.2.8]
PSPPH_2211: Rhs element Vgr protein [K11904]
PSPPH_4425: Rhs element Vgr protein [K11904]
PSPPH_5063: conserved domain protein [K11904]
PSPPH_5069: Rhs family protein [K11904]
PSPPH_0122: conserved hypothetical protein [K11903]
PSPPH_0164: SciM protein [K11903]
PSPPH_1885: conserved hypothetical protein [K11903]
PSPPH_4224: conserved hypothetical protein [K11903]
PSPPH_4490: Protein of unknown function (DUF796) superfamily [K11903]
PSPPH_4980: conserved hypothetical protein [K11903]
PSPPH_4985: conserved hypothetical protein [K11903]
PSPPH_0128: lipoprotein, putative [K11906]
PSPPH_0123: OmpA domain protein [K11891]
PSPPH_0125: ImcF-related family [K11891]
PSPPH_0126: conserved hypothetical protein [K11892]
clpB1 (PSPPH_0129): ATP-dependent Clp protease ATP-binding subunit [K11907]
